Fatty acid beta-oxidation in Artemisia annua

Class: Lipid metabolism. Proteins placed by automatic annotation (unreviewed entries).

Member: enoyl-CoA hydratase (EC 4.2.1.17); 3-hydroxybutyryl-CoA epimerase (EC 5.1.2.3); Delta(3)-Delta(2)-enoyl-CoA isomerase (EC 5.3.3.8). Genes: CTI12_AA434110 (A0A2U1KVC5), CTI12_AA271110 (A0A2U1NFT2), CTI12_AA241820 (A0A2U1NPV2), CTI12_AA221610 (A0A2U1NW49), CTI12_AA031760 (A0A2U1QGP1)
  a (3S)-3-hydroxyacyl-CoA = a (2E)-enoyl-CoA + H2O [RHEA:16105]
  a 4-saturated-(3S)-3-hydroxyacyl-CoA = a (3E)-enoyl-CoA + H2O [RHEA:20724]
  (3S)-3-hydroxybutanoyl-CoA = (3R)-3-hydroxybutanoyl-CoA [RHEA:21760]
  a (3E)-enoyl-CoA = a 4-saturated (2E)-enoyl-CoA [RHEA:45228]
  a (3Z)-enoyl-CoA = a 4-saturated (2E)-enoyl-CoA [RHEA:45900]
